Gut microbiome atlas model msp_1737: Lipoic acid metabolism
Organism: Bacteroides stercorirosoris (metagenomic species pangenome msp_1737)
4 reactions.
The model file names no subsystems; reactions are grouped by the subsystem or pathway that their identifiers have in BiGG, VMH, KEGG or MetaCyc, so a group may be only a fragment of its pathway.

1. octanoyl-[acp]:protein N6-octanoyltransferase, EC 2.3.1.181
   Octanoyl-ACP + Apoprotein => H+ + ACP + Protein N6-(octanoyl)lysine  (cytosol)

2. protein N6-(octanoyl)lysine:sulfur sulfurtransferase, EC 2.8.1.8
   2 S-Adenosyl-L-methionine + 2 S + Protein N6-(octanoyl)lysine => 2 L-Methionine + 2 5'-Deoxyadenosine + Protein N6-(lipoyl)lysine  (cytosol)

3. ATP:lipoate adenylyltransferase, EC 2.7.7.63
   ATP + H+ + Lipoate <=> PPi + Lipoyl-AMP  (cytosol)

4. rxn07585, EC 2.7.7.63
   Lipoyl-AMP + Apoprotein => AMP + H+ + Protein N6-(lipoyl)lysine  (cytosol)